Biosynthesis of unsaturated fatty acids in Fervidicoccus fontis (strain DSM 19380 / VKM B-2539 / Kam940)
Subsystem of Path2Models BMID000000142359, a genome-scale metabolic model of Fervidicoccus fontis (strain DSM 19380 / VKM B-2539 / Kam940). It holds 2 reactions and 3 genes.
The model assigns no subsystems; reactions are grouped by the KEGG pathway of their KEGG reaction, so a group may be only a fragment of its pathway. Arrows are two-way because the pipeline did not curate directions.

- H(+) + 3-Oxostearoyl-[acp] + NADPH <=> 3-Hydroxyoctadecanoyl-[acp] + NADP(+) in the intracellular. R07763 (EC 1.1.1.100), encoded by FFONT_RS01980 [FFONT_0405] or FFONT_RS04105 [FFONT_0832] or FFONT_RS05280 [FFONT_1065]. KEGG R07763.
- H(+) + 3-oxooctadecanoyl-CoA(4-) + NADPH <=> 3-hydroxyoctadecanoyl-CoA(4-) + NADP(+) in the intracellular. R07759 (EC 1.1.1.-, 1.1.1.211, 1.1.1.330), encoded by FFONT_RS01980 [FFONT_0405] or FFONT_RS04105 [FFONT_0832] or FFONT_RS05280 [FFONT_1065]. KEGG R07759.

Genes: FFONT_RS01980, FFONT_RS04105, FFONT_RS05280